Organism: Brachypodium distachyon
Source: BrachypodiumCyc table of 20230103 (computationally predicted pathway/genome database)

Reactions in order:
1. H+ + nitrate + NADH => nitrite + H2O + NAD+ (EC 1.7.1.1)
   enzyme: nitrate reductase, encoded by Bradi3g37940
   enzyme: nitrate reductase (NADH), encoded by Bradi3g57680
2. nitrite + 6 reduced ferredoxin [iron-sulfur] cluster + 8 H+ => ammonium + 2 H2O + 6 oxidized ferredoxin [iron-sulfur] cluster (EC 1.7.7.1)
   enzyme: ferredoxin--nitrite reductase, encoded by Bradi3g57990
3. ammonium + L-glutamate + ATP => H+ + L-glutamine + ADP + phosphate (EC 6.3.1.2)
   enzyme: glutamine synthetase, encoded by Bradi1g11450, Bradi1g69530, Bradi3g27877, Bradi3g59970, Bradi5g24550

Genes (8): Bradi3g37940, Bradi3g57680, Bradi3g57990, Bradi1g11450, Bradi1g69530, Bradi3g27877, Bradi3g59970, Bradi5g24550

The pathway described above is: nitrate reduction II (assimilatory)

Identifier: PWY-381
Synonyms: nitrate assimilation
Pathway class: Nitrate Reduction
Evidence in the reference record: computational

Summary (from the reference record of this pathway):
In plants, nitrate is an important source of nitrogen. Nitrate assimilation begins with the uptake of nitrate from the soil by the root. Root epidermal and cortical cells are the first to actively transport nitrate into their cytosols. Nitrate then crosses the endodermis of the root and is released into the xylem. After long distance transport up the xylem, nitrate is again actively transported into the cells of the leaf. Once in the cell, nitrate can be stored in the vacuole (due to toxicity) or reduced to nitrite by the enzyme nitrate reductase (NR). Nitrite is transported into the chloroplast, where it is reduced to ammonia by nitrite reductase (NiR). The final step of the pathway is the incorporation of ammonia into glutamine by glutamine synthetase.
